S-adenosyl-L-methionine biosynthesis in Algoriphagus zhangzhouensis

Class: Amino-acid biosynthesis. Proteins placed by automatic annotation (unreviewed entries).

Sub-pathway: S-adenosyl-L-methionine from L-methionine
Step 1 of 1: methionine adenosyltransferase (EC 2.5.1.6). Genes: metK (SAMN04488108_1450, A0A1M7Z9X8)
  L-methionine + ATP + H2O = S-adenosyl-L-methionine + phosphate + diphosphate [RHEA:21080]
